# External stimuli response > pathogen > effector-triggered immunity (ETI) network > RIN4-RPM1 immune signalling > CC-NLR-type effector receptor (RPM1)

Organism: Arabidopsis thaliana
Source: MapMan bin assignment (PLAZA 5.0)

Genes assigned to this bin (1):
- RPM1 (NB-ARC domain-containing disease resistance protein)

Identifier: 26.9.2.2.1
Parent bin: External stimuli response > pathogen > effector-triggered immunity (ETI) network > RIN4-RPM1 immune signalling
